ABC transporters - Limnobaculum zhutongyuii
KEGG pathway prag02010
Organism: Limnobaculum zhutongyuii (Prokaryotes > Bacteria > Enterobacteria > Limnobaculum)
The steps and any description are KEGG's general ones. This genome's genes are matched to them by orthology.
Class: Environmental Information Processing > Membrane transport

## Interactions and regulation (reference wiring, genes placed by orthology)
Key: -> activation, -| inhibition, => induced expression, =| repressed expression, --- binding, -+- dissociation, ..> indirect effect, -/- lost interaction, ... state change.
Sulfate/Thiosulfate is linked to the complex of cysA + cysW + cysT + EKN56_17070 [cysP] (relation type not given)
Orthophosphate is linked to the complex of pstB + pstA + pstC + pstS (relation type not given)
Orthophosphoric monoester is linked to the complex of phnC + phnE + phnD (relation type not given)
L-Arginine is linked to the complex of artP + artQ + artM + EKN56_09805 [artI] + EKN56_08935 [artJ] (relation type not given)
L-Glutamate/L-Aspartate is linked to the complex of EKN56_10920 [gltL] + EKN56_10910 [gltJ] + gltK + EKN56_10905 [gltI] (relation type not given)
Spermidine/Putrescine is linked to the complex of potA + potB + potC + potD (relation type not given)
Thiamine is linked to the complex of thiQ + thiP + EKN56_14045 [thiB] (relation type not given)
Fe3+ is linked to the complex of EKN56_10710 [afuC]/EKN56_19965 [afuC] + EKN56_10715 [afuB]/EKN56_19960 [afuB] + EKN56_10720 [afuA]/EKN56_19955 [afuA] (relation type not given)
Molybdate is linked to the complex of modF + modC/EKN56_09520 [modC] + EKN56_09515 [modB]/EKN56_10230 [modB] + modA/EKN56_09610 [modA]/EKN56_10235 [modA] (relation type not given)
Lipoprotein is linked to the complex of lolD + lolC/lolE (relation type not given)
Lipopolysaccharide is linked to the complex of EKN56_16205 [lptB] + lptG + lptF (relation type not given)
Heme is linked to the complex of ccmA + ccmB + EKN56_11740 [ccmC] (relation type not given)
Maltose/Maltodextrin is linked to the complex of malK + malG + malF + malE (relation type not given)
Betaine/Choline/L-Proline is linked to the complex of osmV + osmW/EKN56_08155 [opuBD] + EKN56_08160 [opuC] (relation type not given)
Galactose oligosaccharide/Cyclomaltodextrin/Maltodextrin is linked to malK (relation type not given)
Mannitol/D-Sorbitol is linked to malK (relation type not given)
D-Methionine is linked to the complex of metN + metI + EKN56_04205 [metQ] (relation type not given)
Dipeptide/Heme/5-Aminolevulinate is linked to the complex of EKN56_06995 [dppF] + EKN56_06990 [dppD] + dppC + dppB + EKN56_06975 [dppA] (relation type not given)
alpha,alpha-Trehalose/Maltose is linked to malK (relation type not given)
Phospholipid is linked to the complex of mlaF + mlaE + mlaC + mlaD + mlaB (relation type not given)
Vitamin B12 is linked to the complex of btuD + btuC + btuF (relation type not given)
Zinc cation is linked to the complex of znuC + znuB + znuA (relation type not given)
L-Arabinose is linked to the complex of EKN56_04585 [araG] + araH + EKN56_04590 [araF] (relation type not given)
Methyl beta-D-galactoside is linked to the complex of mglC + mglB (relation type not given)
D-Xylose is linked to the complex of EKN56_19855 [xylG] + EKN56_19850 [xylH] + EKN56_19860 [xylF] (relation type not given)
AI-2/D-Ribose/D-Xylose is linked to the complex of rbsA + EKN56_01485 [rbsC] + rbsB (relation type not given)
D-Galactofuranose is linked to the complex of EKN56_13810 [ytfQ] + EKN56_13815 [ytfR] + yjfF/EKN56_13820 [ytfT] (relation type not given)
Biotin is linked to the complex of EKN56_01325 [ecfT] + EKN56_01320 [ecfA1] + EKN56_01315 [ecfA2] (relation type not given)

## Genes
EKN56_17070: sulfate ABC transporter substrate-binding protein [K02048]
EKN56_11265: sulfate ABC transporter substrate-binding protein [K23163]
cysT (EKN56_17065): sulfate/thiosulfate ABC transporter permease CysT [K02046]
cysW (EKN56_17060): sulfate/thiosulfate ABC transporter permease CysW [K02047]
cysA (EKN56_17055): sulfate/thiosulfate ABC transporter ATP-binding protein CysA [K02045; EC 7.3.2.3]
modA (EKN56_09510): molybdate ABC transporter substrate-binding protein [K02020]
EKN56_09610: molybdenum ABC transporter substrate-binding protein [K02020]
EKN56_10235: molybdate ABC transporter substrate-binding protein [K02020]
EKN56_09515: ABC transporter permease subunit [K02018]
EKN56_10230: molybdate ABC transporter permease subunit [K02018]
EKN56_09520: ATP-binding cassette domain-containing protein [K02017; EC 7.3.2.5]
modC (EKN56_10225): molybdenum ABC transporter ATP-binding protein ModC [K02017; EC 7.3.2.5]
modF (EKN56_10285): molybdate ABC transporter ATP-binding protein ModF [K05776]
EKN56_10720: ABC transporter substrate-binding protein [K02012]
EKN56_19955: ABC transporter substrate-binding protein [K02012]
EKN56_10715: iron ABC transporter permease [K02011]
EKN56_19960: iron ABC transporter permease [K02011]
EKN56_10710: ferric ABC transporter ATP-binding protein [K02010; EC 7.2.2.7]
EKN56_19965: ABC transporter ATP-binding protein [K02010; EC 7.2.2.7]
EKN56_14045: thiamine ABC transporter substrate binding subunit [K02064]
thiP (EKN56_14050): thiamine/thiamine pyrophosphate ABC transporter permease ThiP [K02063]
thiQ (EKN56_14055): thiamine ABC transporter ATP-binding protein ThiQ [K02062; EC 7.6.2.15]
potD (EKN56_06950): spermidine/putrescine ABC transporter substrate-binding protein PotD [K11069]
potC (EKN56_06955): spermidine/putrescine ABC transporter permease PotC [K11070]
potB (EKN56_06960): spermidine/putrescine ABC transporter permease PotB [K11071]
potA (EKN56_06965): spermidine/putrescine ABC transporter ATP-binding protein PotA [K11072; EC 7.6.2.11]
EKN56_08160: glycine betaine ABC transporter substrate-binding protein [K05845]
EKN56_08155: ABC transporter permease [K05846]
osmW (EKN56_08165): osmoprotectant ABC transporter permease OsmW [K05846]
osmV (EKN56_08170): osmoprotectant ABC transporter ATP-binding protein OsmV [K05847; EC 7.6.2.9]
malE (EKN56_12030): maltose/maltodextrin ABC transporter substrate-binding protein MalE [K10108]
malF (EKN56_12035): maltose ABC transporter permease MalF [K10109]
malG (EKN56_12040): maltose ABC transporter permease MalG [K10110]
malK (EKN56_12025): maltose/maltodextrin ABC transporter ATP-binding protein MalK [K10111; EC 7.5.2.-]
mlaC (EKN56_16160): phospholipid-binding protein MlaC [K07323]
mlaD (EKN56_16165): outer membrane lipid asymmetry maintenance protein MlaD [K02067]
mlaE (EKN56_16170): lipid asymmetry maintenance ABC transporter permease subunit MlaE [K02066]
mlaB (EKN56_16155): lipid asymmetry maintenance protein MlaB [K07122]
mlaF (EKN56_16175): phospholipid ABC transporter ATP-binding protein MlaF [K02065]
rbsB (EKN56_01490): ribose ABC transporter substrate-binding protein RbsB [K10439]
EKN56_01485: ribose ABC transporter permease [K10440]
rbsA (EKN56_01480): ribose ABC transporter ATP-binding protein RbsA [K10441; EC 7.5.2.7]
EKN56_01475: D-ribose pyranase [K06726; EC 5.4.99.62]
EKN56_04590: arabinose ABC transporter substrate-binding protein [K10537]
araH (EKN56_04580): L-arabinose ABC transporter permease AraH [K10538]
EKN56_04585: L-arabinose ABC transporter ATP-binding protein AraG [K10539; EC 7.5.2.12]
EKN56_13810: ABC transporter substrate-binding protein [K23508]
EKN56_13820: ABC transporter permease [K23509]
yjfF (EKN56_13825): sugar ABC transporter permease YjfF [K23509]
EKN56_13815: sugar ABC transporter ATP-binding protein [K10820; EC 7.5.2.9]
mglB (EKN56_20355): galactose/glucose ABC transporter substrate-binding protein MglB [K10540]
mglC (EKN56_20365): galactose/methyl galactoside ABC transporter permease MglC [K10541]
EKN56_19860: D-xylose ABC transporter substrate-binding protein [K10543]
EKN56_19850: sugar ABC transporter permease [K10544]
EKN56_19855: xylose ABC transporter ATP-binding protein [K10545; EC 7.5.2.10]
pstS (EKN56_20300): phosphate ABC transporter substrate-binding protein PstS [K02040]
pstC (EKN56_20295): phosphate ABC transporter permease PstC [K02037]
pstA (EKN56_20290): phosphate ABC transporter permease PstA [K02038]
pstB (EKN56_20285): phosphate ABC transporter ATP-binding protein PstB [K02036; EC 7.3.2.1]
phnD (EKN56_03755): phosphate/phosphite/phosphonate ABC transporter substrate-binding protein [K02044]
phnE (EKN56_03740): phosphonate ABC transporter, permease protein PhnE [K02042]
phnE (EKN56_03745): phosphonate ABC transporter, permease protein PhnE [K02042]
phnC (EKN56_03750): phosphonate ABC transporter ATP-binding protein [K02041; EC 7.3.2.2]
EKN56_08935: arginine ABC transporter substrate-binding protein [K09996]
EKN56_09805: arginine ABC transporter substrate-binding protein [K09997]
artM (EKN56_09815): arginine ABC transporter permease ArtM [K09998]
artQ (EKN56_09810): arginine ABC transporter permease ArtQ [K09999]
artP (EKN56_09800): arginine ABC transporter ATP-binding protein ArtP [K10000; EC 7.4.2.1]
EKN56_10905: glutamate/aspartate ABC transporter substrate-binding protein [K10001]
gltK (EKN56_10915): glutamate/aspartate ABC transporter permease GltK [K10002]
EKN56_10910: amino acid ABC transporter permease [K10003]
EKN56_10920: amino acid ABC transporter ATP-binding protein [K10004; EC 7.4.2.1]
EKN56_04205: MetQ/NlpA family lipoprotein [K02073]
metI (EKN56_04210): D-methionine ABC transporter permease MetI [K02072]
metN (EKN56_04215): D-methionine ABC transporter, ATP-binding protein [K02071]
EKN56_06975: ABC transporter substrate-binding protein [K12368]
dppB (EKN56_06980): dipeptide ABC transporter permease DppB [K12369]
dppC (EKN56_06985): dipeptide ABC transporter permease DppC [K12370]
EKN56_06990: dipeptide ABC transporter ATP-binding protein [K12371]
EKN56_06995: ABC transporter ATP-binding protein [K12372]
sapA (EKN56_08315): peptide ABC transporter substrate-binding protein SapA [K19226]
sapB (EKN56_08320): peptide ABC transporter permease SapB [K19227]
sapC (EKN56_08325): peptide ABC transporter permease SapC [K19228]
sapD (EKN56_08330): peptide ABC transporter ATP-binding protein SapD [K19229]
sapF (EKN56_08335): peptide ABC transporter ATP-binding protein SapF [K19230]
EKN56_05465: ABC transporter substrate-binding protein [K13893]
yejB (EKN56_05470): microcin C ABC transporter permease YejB [K13894]
EKN56_05475: ABC transporter permease subunit [K13895]
yejF (EKN56_05480): microcin C ABC transporter ATP-binding protein YejF [K13896]
btuF (EKN56_13470): vitamin B12 ABC transporter substrate-binding protein BtuF [K06858]
btuC (EKN56_07235): vitamin B12 ABC transporter permease BtuC [K06073]
btuD (EKN56_07240): vitamin B12 ABC transporter ATP-binding protein BtuD [K06074; EC 7.6.2.8]
znuA (EKN56_08885): zinc ABC transporter substrate-binding protein ZnuA [K09815]
znuB (EKN56_08895): zinc ABC transporter permease subunit ZnuB [K09816]
znuC (EKN56_08890): zinc ABC transporter ATP-binding protein ZnuC [K09817; EC 7.2.2.20]
EKN56_01325: energy-coupling factor transporter transmembrane protein EcfT [K16785]
EKN56_01320: energy-coupling factor ABC transporter ATP-binding protein [K16786; EC 7.-.-.-]
EKN56_01315: ATP-binding cassette domain-containing protein [K16787; EC 7.-.-.-]
lolC (EKN56_06910): lipoprotein-releasing ABC transporter permease subunit LolC [K09808]
lolE (EKN56_06920): lipoprotein-releasing ABC transporter permease subunit LolE [K09808]
lolD (EKN56_06915): lipoprotein-releasing ABC transporter ATP-binding protein LolD [K09810; EC 7.6.2.-]
ccmD (EKN56_11735): heme exporter protein CcmD [K02196]
EKN56_11740: heme ABC transporter permease [K02195]
ccmB (EKN56_11745): heme exporter protein CcmB [K02194]
ccmA (EKN56_11750): cytochrome c biogenesis heme-transporting ATPase CcmA [K02193; EC 7.6.2.5]
lptF (EKN56_14610): lipopolysaccharide ABC transporter permease LptF [K07091]
lptG (EKN56_14615): lipopolysaccharide ABC transporter permease LptG [K11720]
EKN56_16205: lipopolysaccharide ABC transporter ATP-binding protein [K06861; EC 7.5.2.5]
ftsX (EKN56_18945): cell division protein FtsX [K09811]
ftsE (EKN56_18950): cell division ATP-binding protein FtsE [K09812]
msbA (EKN56_05035): lipid A ABC transporter ATP-binding protein/permease MsbA [K11085; EC 7.5.2.6]
EKN56_11605: SmdA family multidrug ABC transporter permease/ATP-binding protein [K18889]
EKN56_11600: SmdB family multidrug efflux ABC transporter permease/ATP-binding protein [K18890]
EKN56_02605: peptidase domain-containing ABC transporter [K13409]
EKN56_07615: peptidase domain-containing ABC transporter [K13409]
EKN56_17320: type I secretion system permease/ATPase [K12541]
EKN56_00035: type I secretion system permease/ATPase [K12541]
EKN56_00065: type I secretion system permease/ATPase [K12541]
EKN56_07600: type I secretion system permease/ATPase [K12541]
cydC (EKN56_05165): cysteine/glutathione ABC transporter ATP-binding protein/permease CydC [K16012]
cydD (EKN56_05160): cysteine/glutathione ABC transporter permease/ATP-binding protein CydD [K16013]
macB (EKN56_17045): MacB family efflux pump subunit [K05685; EC 7.6.2.-]
